Organism: Vibrio superstes NBRC 103154. Proteins placed by automatic annotation (unreviewed entries).

Sub-pathway: phosphatidylethanolamine from CDP-diacylglycerol
Step 2 of 2: phosphatidylserine decarboxylase (EC 4.1.1.65). Genes: psd (VSU01S_29440, A0A511QTK6)
  a 1,2-diacyl-sn-glycero-3-phospho-L-serine + H(+) = a 1,2-diacyl-sn-glycero-3-phosphoethanolamine + CO2 [RHEA:20828]

Pathway: phosphatidylethanolamine biosynthesis (phospholipid metabolism) in Vibrio superstes NBRC 103154.
